Organism: Carpinus fangiana
Source: MapMan bin assignment (PLAZA 5.0)

Genes assigned to this bin (1):
- Cfa003773

MapMan bin: Carbohydrate metabolism > nucleotide sugar biosynthesis > GDP-L-fucose biosynthesis > salvage biosynthesis > bifunctional L-fucokinase and GDP-L-fucose pyrophosphorylase
Identifier: 3.13.2.2.1
Parent bin: Carbohydrate metabolism > nucleotide sugar biosynthesis > GDP-L-fucose biosynthesis > salvage biosynthesis
